Novobiocin biosynthesis - Kosakonia sacchari
KEGG pathway ksa00401
Organism: Kosakonia sacchari (Prokaryotes > Bacteria > Enterobacteria > Kosakonia)
Projected from a reference pathway through KEGG orthologs, so not all of it need apply to this organism.
Class: Metabolism > Biosynthesis of other secondary metabolites

## Reactions
  L-Tyrosine <=> 3-(4-Hydroxyphenyl)pyruvate. L-Tyrosine + 2-Oxoglutarate <=> 3-(4-Hydroxyphenyl)pyruvate + L-Glutamate (R00734, EC 2.6.1.1, 2.6.1.57, 2.6.1.9). Catalysed by aspartate aminotransferase: C813_06735; histidinol-phosphate aminotransferase: C813_00085; aromatic-amino-acid transaminase: C813_13765.
  Prephenate => 3-(4-Hydroxyphenyl)pyruvate. Prephenate + NAD+ <=> 3-(4-Hydroxyphenyl)pyruvate + CO2 + NADH + H+ (R01728, EC 1.3.1.12). Catalysed by chorismate mutase / prephenate dehydrogenase: tyrA (C813_21655).
